MapMan bin: Photosynthesis > photophosphorylation > photosystem II > repair and reassembly cycle
Species: Avicennia marina
Database: MapMan bin assignment (PLAZA 5.0)
Identifier: 1.1.1.4
Parent bin: Photosynthesis > photophosphorylation > photosystem II
Child terms with annotated genes: Photosynthesis > photophosphorylation > photosystem II > repair and reassembly cycle > protease (FtsH1/5) (1); Photosynthesis > photophosphorylation > photosystem II > repair and reassembly cycle > protease (FtsH2/8) (1); Photosynthesis > photophosphorylation > photosystem II > repair and reassembly cycle > stabilizing factor (ELIP) (1); Photosynthesis > photophosphorylation > photosystem II > repair and reassembly cycle > repair factor (PPL1) (1); Photosynthesis > photophosphorylation > photosystem II > repair and reassembly cycle > photoprotective factor (MPH1) (1); Photosynthesis > photophosphorylation > photosystem II > repair and reassembly cycle > assembly factor (HHL1) (1); Photosynthesis > photophosphorylation > photosystem II > repair and reassembly cycle > assembly factor (MET1) (1); Photosynthesis > photophosphorylation > photosystem II > repair and reassembly cycle > assembly factor (CYP38) (2); Photosynthesis > photophosphorylation > photosystem II > repair and reassembly cycle > assembly factor (LQY1) (2)

Photosynthesis > photophosphorylation > photosystem II > repair and reassembly cycle > protease (FtsH1/5) (1):
MSTRG.25296

Photosynthesis > photophosphorylation > photosystem II > repair and reassembly cycle > protease (FtsH2/8) (1):
- MSTRG.15078

Photosynthesis > photophosphorylation > photosystem II > repair and reassembly cycle > stabilizing factor (ELIP) (1):
- MSTRG.4063

Photosynthesis > photophosphorylation > photosystem II > repair and reassembly cycle > repair factor (PPL1) (1):
- MSTRG.22954

Photosynthesis > photophosphorylation > photosystem II > repair and reassembly cycle > photoprotective factor (MPH1) (1):
MSTRG.16973

Photosynthesis > photophosphorylation > photosystem II > repair and reassembly cycle > assembly factor (HHL1) (1):
- MSTRG.7966

Photosynthesis > photophosphorylation > photosystem II > repair and reassembly cycle > assembly factor (MET1) (1):
MSTRG.12800

Photosynthesis > photophosphorylation > photosystem II > repair and reassembly cycle > assembly factor (CYP38) (2):
- MSTRG.24011
- MSTRG.3173

Photosynthesis > photophosphorylation > photosystem II > repair and reassembly cycle > assembly factor (LQY1) (2):
MSTRG.1201, MSTRG.25239
